Organism: Novosphingobium marinum. Proteins placed by automatic annotation (unreviewed entries).

Sub-pathway: L-glutamate 5-semialdehyde from L-glutamate
Step 1 of 2: glutamate 5-kinase (EC 2.7.2.11). Genes: proB (FHS75_001582, A0A7Y9XY52)
  L-glutamate + ATP = L-glutamyl 5-phosphate + ADP [RHEA:14877]
Step 2 of 2: glutamate-5-semialdehyde dehydrogenase (EC 1.2.1.41). Genes: proA (FHS75_002014, A0A7Y9XYG7)
  L-glutamate 5-semialdehyde + phosphate + NADP(+) = L-glutamyl 5-phosphate + NADPH + H(+) [RHEA:19541]

Sub-pathway: L-proline from L-glutamate 5-semialdehyde
Step 1 of 1: pyrroline-5-carboxylate reductase (EC 1.5.1.2). Genes: proC (FHS75_001578, A0A7Y9XVC3)
  L-proline + NADP(+) = (S)-1-pyrroline-5-carboxylate + NADPH + 2 H(+) [RHEA:14109]
  L-proline + NAD(+) = (S)-1-pyrroline-5-carboxylate + NADH + 2 H(+) [RHEA:14105]

Pathway: L-proline biosynthesis (amino-acid biosynthesis) in Novosphingobium marinum.
